Pathway: Pentose phosphate pathway - Caminicella sporogenes
KEGG pathway cspo00030
Organism: Caminicella sporogenes (Prokaryotes > Bacteria > Clostridia > Caminicella)
The steps and any description are KEGG's general ones. This genome's genes are matched to them by orthology.
Class: Metabolism > Carbohydrate metabolism

[Pentose phosphate pathway, non-oxidative phase, fructose-6P => ribose-5P (module M00007, complete in this genome)]
1) D-Fructose 6-phosphate + D-Glyceraldehyde 3-phosphate <=> D-Erythrose 4-phosphate + D-Xylulose 5-phosphate (R01067, EC 2.2.1.1). Catalysed by transketolase: QNI18_01335, QNI18_01340.
2) D-Erythrose 4-phosphate + D-Fructose 6-phosphate <=> Sedoheptulose 7-phosphate + D-Glyceraldehyde 3-phosphate. Sedoheptulose 7-phosphate + D-Glyceraldehyde 3-phosphate <=> D-Erythrose 4-phosphate + D-Fructose 6-phosphate (R08575, EC 2.2.1.2). Catalysed by transaldolase: fsa (QNI18_05575).
3) Sedoheptulose 7-phosphate + D-Glyceraldehyde 3-phosphate <=> D-Ribose 5-phosphate + D-Xylulose 5-phosphate (R01641, EC 2.2.1.1). Catalysed by transketolase: QNI18_01335, QNI18_01340.
4) D-Xylulose 5-phosphate <=> D-Ribulose 5-phosphate. D-Ribulose 5-phosphate <=> D-Xylulose 5-phosphate (R01529, EC 5.1.3.1). Catalysed by ribulose-phosphate 3-epimerase: rpe (QNI18_10020).
5) D-Ribulose 5-phosphate <=> D-Ribose 5-phosphate. D-Ribose 5-phosphate <=> D-Ribulose 5-phosphate (R01056, EC 5.3.1.6). Catalysed by ribose 5-phosphate isomerase B: rpiB (QNI18_05650).

[Pentose phosphate pathway (Pentose phosphate cycle) (module M00004, partly present)]
1) beta-D-Glucose 6-phosphate => D-Glucono-1,5-lactone 6-phosphate. Reaction R02736 or R10907. No gene is listed for this step.
2) D-Glucono-1,5-lactone 6-phosphate => 6-Phospho-D-gluconate. Reaction R02035. No gene is listed for this step.
3) 6-Phospho-D-gluconate => D-Ribulose 5-phosphate. Reaction R01528 or R10221. No gene is listed for this step.
4) D-Ribulose 5-phosphate <=> D-Xylulose 5-phosphate. Reaction R01529 (rpe), as in step 4 of module M00007.
5) From the product of step 3: D-Ribulose 5-phosphate <=> D-Ribose 5-phosphate. Reaction R01056 (rpiB), as in step 5 of module M00007.
6) D-Ribose 5-phosphate + D-Xylulose 5-phosphate <=> Sedoheptulose 7-phosphate + D-Glyceraldehyde 3-phosphate. Reaction R01641 (QNI18_01335, QNI18_01340), as in step 3 of module M00007.
7) Sedoheptulose 7-phosphate + D-Glyceraldehyde 3-phosphate <=> D-Erythrose 4-phosphate + D-Fructose 6-phosphate. Reaction R08575 (fsa), as in step 2 of module M00007.
8) D-Erythrose 4-phosphate + D-Xylulose 5-phosphate <=> D-Fructose 6-phosphate + D-Glyceraldehyde 3-phosphate. Reaction R01067 (QNI18_01335, QNI18_01340), as in step 1 of module M00007.
9) D-Fructose 6-phosphate <=> alpha-D-Glucose 6-phosphate. alpha-D-Glucose 6-phosphate <=> D-Fructose 6-phosphate (R13199, EC 5.3.1.9). Catalysed by glucose-6-phosphate isomerase: QNI18_06555.
10) alpha-D-Glucose 6-phosphate <=> beta-D-Glucose 6-phosphate (R02739, EC 5.3.1.9). Catalysed by glucose-6-phosphate isomerase: QNI18_06555.

[Formaldehyde assimilation, ribulose monophosphate pathway (module M00345, partly present)]
1) D-Ribulose 5-phosphate + Formaldehyde <=> D-arabino-Hex-3-ulose 6-phosphate. Reaction R05338. No gene is listed for this step.
2) D-arabino-Hex-3-ulose 6-phosphate <=> D-Fructose 6-phosphate. Reaction R05339. No gene is listed for this step.
3) D-Fructose 6-phosphate => D-Fructose 1,6-bisphosphate. ATP + D-Fructose 6-phosphate <=> ADP + D-Fructose 1,6-bisphosphate (R00756, EC 2.7.1.11). Catalysed by 6-phosphofructokinase 1: pfkA (QNI18_06565), pfkA (QNI18_07795); ATP-dependent phosphofructokinase / diphosphate-dependent phosphofructokinase: QNI18_11735.
4) D-Fructose 1,6-bisphosphate <=> D-Glyceraldehyde 3-phosphate. D-Fructose 1,6-bisphosphate <=> Glycerone phosphate + D-Glyceraldehyde 3-phosphate (R01068, EC 4.1.2.13). Catalysed by fructose-bisphosphate aldolase, class II: QNI18_06560, fba (QNI18_12155).

[Further reactions]
D-Ribose 5-phosphate <=> 5-Phospho-alpha-D-ribose 1-diphosphate. ATP + D-Ribose 5-phosphate <=> AMP + 5-Phospho-alpha-D-ribose 1-diphosphate (R01049, EC 2.7.6.1). Catalysed by ribose-phosphate pyrophosphokinase: QNI18_03445.
D-Fructose 6-phosphate <=> D-Fructose 1,6-bisphosphate. Diphosphate + D-Fructose 6-phosphate <=> Orthophosphate + D-Fructose 1,6-bisphosphate (R00764, EC 2.7.1.90). Catalysed by ATP-dependent phosphofructokinase / diphosphate-dependent phosphofructokinase: QNI18_11735.
D-Fructose 1,6-bisphosphate => D-Fructose 6-phosphate. D-Fructose 1,6-bisphosphate + H2O <=> D-Fructose 6-phosphate + Orthophosphate (R00762, EC 3.1.3.11). Catalysed by fructose-1,6-bisphosphatase II: glpX (QNI18_05595).
alpha-D-Glucose 6-phosphate <=> beta-D-Fructose 6-phosphate (R02740, EC 5.3.1.9). Catalysed by glucose-6-phosphate isomerase: QNI18_06555.
D-Ribose <=> D-Ribose 5-phosphate. ATP + D-Ribose <=> ADP + D-Ribose 5-phosphate (R01051, EC 2.7.1.15). Catalysed by ribokinase: rbsK (QNI18_02070).
alpha-D-Ribose 1-phosphate <=> D-Ribose 5-phosphate (R01057, EC 5.4.2.2, 5.4.2.7). Catalysed by phosphoglucomutase: QNI18_05940; phosphopentomutase: QNI18_09860.
2-Deoxy-D-ribose 1-phosphate <=> 2-Deoxy-D-ribose 5-phosphate (R02749, EC 5.4.2.7). Catalysed by phosphopentomutase: QNI18_09860.
2-Deoxy-D-ribose 5-phosphate <=> D-Glyceraldehyde 3-phosphate. 2-Deoxy-D-ribose 5-phosphate <=> D-Glyceraldehyde 3-phosphate + Acetaldehyde (R01066, EC 4.1.2.4). Catalysed by deoxyribose-phosphate aldolase: deoC (QNI18_07775).
Deoxyribose <=> 2-Deoxy-D-ribose 5-phosphate. 2-Deoxy-D-ribose 5-phosphate + ADP <=> Deoxyribose + ATP (R02750, EC 2.7.1.15). Catalysed by ribokinase: rbsK.

[Modules complete in this genome]
PRPP biosynthesis, ribose-5P => PRPP (M00005)
Pentose phosphate pathway, non-oxidative phase, fructose-6P => ribose-5P (M00007)
